DTDP-L-rhamnose biosynthesis in Thermotoga neapolitana DSM 4359

Class: Carbohydrate biosynthesis. Proteins placed by automatic annotation (unreviewed entries).

Member: dTDP-4-dehydrorhamnose 3,5-epimerase (EC 5.1.3.13). Genes: CTN_0032 (B9KB12)
  dTDP-4-dehydro-6-deoxy-alpha-D-glucose = dTDP-4-dehydro-beta-L-rhamnose [RHEA:16969]
Other members. Genes: CTN_0035 (B9KB15)
